# Solute transport > carrier-mediated transport > MFS superfamily > DHA-1 family > metal chelator transporter (ZIF/TOM)

Organism: Cucumis sativus L.
Source: MapMan bin assignment (PLAZA 5.0)

Genes assigned to this bin (1):
- CsaV3_5G029650

Identifier: 24.2.2.2.1
Parent bin: Solute transport > carrier-mediated transport > MFS superfamily > DHA-1 family
